A KEGG organism pathway
Organism: Caulobacter segnis (Prokaryotes > Bacteria > Alphaproteobacteria > Caulobacter)
Genes are placed on KEGG's reference pathway by orthology. The organism may not use every step.

Reaction sequence 1:
1. 3-Phospho-D-glycerate <=> 3-Phosphonooxypyruvate. 3-Phospho-D-glycerate + NAD+ <=> 3-Phosphonooxypyruvate + NADH + H+ (R01513, EC 1.1.1.95). Catalysed by D-3-phosphoglycerate dehydrogenase / 2-oxoglutarate reductase: Cseg_0705, Cseg_2984.
2. 3-Phosphonooxypyruvate <=> O-Phospho-L-serine. O-Phospho-L-serine + 2-Oxoglutarate <=> 3-Phosphonooxypyruvate + L-Glutamate (R04173, EC 2.6.1.52). Catalysed by phosphoserine aminotransferase: Cseg_0704.
3. O-Phospho-L-serine => L-Serine. O-Phospho-L-serine + H2O <=> L-Serine + Orthophosphate (R00582, EC 3.1.3.3). Catalysed by phosphoserine phosphatase: Cseg_1328.

Reaction sequence 2:
1. Glycine + Lipoylprotein <=> [Protein]-S8-aminomethyldihydrolipoyllysine + CO2 (R03425, EC 1.4.4.2). Catalysed by glycine cleavage system P protein (glycine dehydrogenase) subunit 1: Cseg_0337; glycine cleavage system P protein (glycine dehydrogenase) subunit 2: Cseg_0338.
2. [Protein]-S8-aminomethyldihydrolipoyllysine + Tetrahydrofolate <=> Dihydrolipoylprotein + 5,10-Methylenetetrahydrofolate + Ammonia (R04125, EC 2.1.2.10). Catalysed by glycine cleavage system T protein (aminomethyltransferase): Cseg_0335.
3. Dihydrolipoylprotein => Lipoylprotein. Dihydrolipoylprotein + NAD+ <=> Lipoylprotein + NADH + H+ (R03815, EC 1.8.1.4). Catalysed by dihydrolipoyl dehydrogenase: Cseg_1971, Cseg_3801.
4. From the substrate of step 2: Glycine + Tetrahydrofolate => Ammonia + 5,10-Methylenetetrahydrofolate. Glycine + Tetrahydrofolate + NAD+ <=> 5,10-Methylenetetrahydrofolate + Ammonia + CO2 + NADH + H+ (R01221, EC 1.4.1.27). Catalysed by glycine cleavage system P protein (glycine dehydrogenase) subunit 1: Cseg_0337; glycine cleavage system P protein (glycine dehydrogenase) subunit 2: Cseg_0338; dihydrolipoyl dehydrogenase: Cseg_1971, Cseg_3801; glycine cleavage system T protein (aminomethyltransferase): Cseg_0335; glycine cleavage system H protein: Cseg_0336.

Reaction sequence 3 (genes listed for only part of it):
1. L-Aspartate => 4-Phospho-L-aspartate. ATP + L-Aspartate <=> ADP + 4-Phospho-L-aspartate (R00480, EC 2.7.2.4). Catalysed by aspartate kinase: Cseg_0894.
2. 4-Phospho-L-aspartate => L-Aspartate 4-semialdehyde. L-Aspartate 4-semialdehyde + Orthophosphate + NADP+ <=> 4-Phospho-L-aspartate + NADPH + H+ (R02291, EC 1.2.1.11). Catalysed by aspartate-semialdehyde dehydrogenase: Cseg_0221, Cseg_3902.
3. L-Aspartate 4-semialdehyde <=> L-Homoserine. L-Homoserine + NAD+ <=> L-Aspartate 4-semialdehyde + NADH + H+ (R01773, EC 1.1.1.3). Catalysed by homoserine dehydrogenase: Cseg_1683. Alternatively: L-Homoserine + NADP+ <=> L-Aspartate 4-semialdehyde + NADPH + H+ (R01775, EC 1.1.1.3). Catalysed by homoserine dehydrogenase: Cseg_1683.
4. L-Homoserine => O-Phospho-L-homoserine. ATP + L-Homoserine <=> ADP + O-Phospho-L-homoserine (R01771, EC 2.7.1.39). Catalysed by homoserine kinase type II: Cseg_0330.
5. O-Phospho-L-homoserine => L-Threonine. Reaction R01466. No gene is listed for this step.

Further reactions:
- Glycine <=> L-Serine. 5,10-Methylenetetrahydrofolate + Glycine + H2O <=> Tetrahydrofolate + L-Serine (R00945, EC 2.1.2.1). Catalysed by glycine hydroxymethyltransferase: Cseg_1657.
- L-Serine => Pyruvate. L-Serine <=> Pyruvate + Ammonia (R00220, EC 4.3.1.17, 4.3.1.19). Catalysed by L-serine dehydratase: Cseg_0852; threonine dehydratase: Cseg_0855, Cseg_4124.
- Betaine aldehyde => Betaine. Betaine aldehyde + NAD+ + H2O <=> Betaine + NADH + 2 H+ (R02565, EC 1.2.1.8). Catalysed by betaine-aldehyde dehydrogenase: Cseg_1720.
- Betaine aldehyde => Betaine. Betaine aldehyde + NADP+ + H2O <=> Betaine + NADPH + 2 H+ (R02566, EC 1.2.1.8). Catalysed by betaine-aldehyde dehydrogenase: Cseg_1720.
- L-Threonine <=> Glycine. L-Threonine <=> Glycine + Acetaldehyde (R00751, EC 4.1.2.48). Catalysed by threonine aldolase: Cseg_0866.
- Aminoacetone => Methylglyoxal. Aminoacetone + H2O + Oxygen <=> Methylglyoxal + Ammonia + Hydrogen peroxide (R02529, EC 1.4.3.4). Catalysed by monoamine oxidase: Cseg_0980, Cseg_1163.
- Glycine => 5-Aminolevulinate. Succinyl-CoA + Glycine <=> 5-Aminolevulinate + CoA + CO2 (R00830, EC 2.3.1.37). Catalysed by 5-aminolevulinate synthase: Cseg_1655.
- Glycine <=> L-Allothreonine. L-Allothreonine <=> Glycine + Acetaldehyde (R06171, EC 4.1.2.48). Catalysed by threonine aldolase: Cseg_0866.
- L-Threonine => 2-Oxobutanoate. L-Threonine <=> 2-Oxobutanoate + Ammonia (R00996, EC 4.3.1.19). Catalysed by threonine dehydratase: Cseg_0855, Cseg_4124.
- L-Serine <=> D-Serine (R00589, EC 5.1.1.10). Catalysed by amino-acid racemase: Cseg_0644.
- L-Serine => L-Tryptophan. L-Serine + Indoleglycerol phosphate <=> L-Tryptophan + D-Glyceraldehyde 3-phosphate + H2O (R02722, EC 4.2.1.20). Catalysed by tryptophan synthase alpha chain: Cseg_0142; tryptophan synthase beta chain: Cseg_0141.
- D-Glycerate => 3-Phospho-D-glycerate. ATP + D-Glycerate <=> ADP + 3-Phospho-D-glycerate (R01514, EC 2.7.1.31). Catalysed by D-glycerate 3-kinase: Cseg_0938.
- D-Glycerate => 2-Phospho-D-glycerate. D-Glycerate + ATP <=> 2-Phospho-D-glycerate + ADP (R08572, EC 2.7.1.165). Catalysed by glycerate 2-kinase: Cseg_2978.
- 2-Phospho-D-glycerate <=> 3-Phospho-D-glycerate (R01518, EC 5.4.2.11). Catalysed by 2,3-bisphosphoglycerate-dependent phosphoglycerate mutase: Cseg_2912.

Compounds on the reference map, across all species:
CO2; Ammonia; Pyruvate; Glycine; Glyoxylate; L-Aspartate; L-Serine; L-Tryptophan; L-Cysteine; Tetrahydrofolate; 2-Oxobutanoate; Choline; 5,10-Methylenetetrahydrofolate; Hydroxypyruvate; L-Threonine; 3-Phospho-D-glycerate; Sarcosine; D-Glycerate; L-Homoserine; Creatine; 5-Aminolevulinate; L-Aspartate 4-semialdehyde; Methylglyoxal; Betaine aldehyde; Guanidinoacetate; 2-Phospho-D-glycerate; Betaine; D-Serine; 1,3-Diaminopropane; O-Phospho-L-serine; N,N-Dimethylglycine; O-Phospho-L-homoserine; [Protein]-S8-aminomethyldihydrolipoyllysine; Aminoacetone; Lipoylprotein; L-Cystathionine; Phosphatidylserine; Dihydrolipoylprotein; 4-Phospho-L-aspartate; (R)-1-Aminopropan-2-ol; 3-Phosphonooxypyruvate; L-2,4-Diaminobutanoate; L-2-Amino-3-oxobutanoic acid; L-Allothreonine; Ectoine; N(gamma)-Acetyldiaminobutyrate; 5-Hydroxyectoine; N(alpha)-Acetyl-L-2,4-diaminobutyrate

Name of this pathway: Glycine, serine and threonine metabolism - Caulobacter segnis
KEGG pathway cse00260
Class: Metabolism > Amino acid metabolism

Serine is derived from 3-phospho-D-glycerate, an intermediate of glycolysis, and glycine is derived from serine. Threonine is an essential amino acid, which animals cannot synthesize. In bacteria and plants, threonine is derived from aspartate.

Modules complete in this genome:
- Serine biosynthesis, glycerate-3P => serine (M00020)
- Glycine cleavage system (M00621)

Related pathways:
- Glycolysis / Gluconeogenesis; Citrate cycle (TCA cycle); Purine metabolism; Alanine, aspartate and glutamate metabolism; Cysteine and methionine metabolism; Valine, leucine and isoleucine biosynthesis; Lysine biosynthesis; Arginine and proline metabolism; Cyanoamino acid metabolism; D-Amino acid metabolism; Glycerophospholipid metabolism; Sphingolipid metabolism; Pyruvate metabolism; Glyoxylate and dicarboxylate metabolism; Propanoate metabolism; Methane metabolism; Porphyrin metabolism; Sulfur metabolism
